# Acarbose and validamycin biosynthesis - Myroides profundi
KEGG pathway mpw00525
Organism: Myroides profundi (Prokaryotes > Bacteria > Bacteroidota > Myroides)
Projected from a reference pathway through KEGG orthologs, so not all of it need apply to this organism.
Class: Metabolism > Biosynthesis of other secondary metabolites

Reactions
D-Glucose 1-phosphate => dTDP-glucose. dTTP + D-Glucose 1-phosphate <=> Diphosphate + dTDP-glucose (R02328, EC 2.7.7.24). Catalysed by glucose-1-phosphate thymidylyltransferase: MPR_2206, MPR_3599.
dTDP-glucose => dTDP-4-oxo-6-deoxy-D-glucose. dTDP-glucose <=> dTDP-4-oxo-6-deoxy-D-glucose + H2O (R06513, EC 4.2.1.46). Catalysed by dTDP-glucose 4,6-dehydratase: MPR_3636, MPR_2207.
